Chromatin organisation > post-translational histone modification > PRC1 bifunctional histone ubiquitination and methylation reader complex > core components > modification writer component BMI1
Brassica napus, MapMan bin assignment (PLAZA 5.0)

Identifier: 12.3.6.1.1
Parent bin: Chromatin organisation > post-translational histone modification > PRC1 bifunctional histone ubiquitination and methylation reader complex > core components

Genes assigned to this bin (9):
- A03p43140
- C03p52990
- A04p23330
- A10p05350
- A05p14900
- A10p05340
- C04p19900
- C03p20220
- C04p59630
